Organism: Rhynchosporium agropyri. Proteins placed by automatic annotation (unreviewed entries).

Other members. Genes: RAG0_09274 (A0A1E1KUP8)

Pathway: iron-sulfur cluster biosynthesis (cofactor biosynthesis) in Rhynchosporium agropyri.
